Organism: Jezberella montanilacus. Proteins placed by automatic annotation (unreviewed entries).

Sub-pathway: CDP-diacylglycerol from sn-glycerol 3-phosphate
Step 3 of 3: phosphatidate cytidylyltransferase (EC 2.7.7.41). Genes: BCM14_0397 (A0A2T0XJA1)
  a 1,2-diacyl-sn-glycero-3-phosphate + CTP + H(+) = a CDP-1,2-diacyl-sn-glycerol + diphosphate [RHEA:16229]

Pathway: CDP-diacylglycerol biosynthesis (phospholipid metabolism) in Jezberella montanilacus.
